Integrated stress response (ISR) signaling pathway - Burkholderia stagnalis
KEGG pathway bstg04156
Organism: Burkholderia stagnalis (Prokaryotes > Bacteria > Betaproteobacteria > Burkholderia)
Genes are placed on KEGG's reference pathway by orthology. The organism may not use every step.
Class: Cellular Processes > Cell growth and death

## Genes
- WT74_12390: molecular chaperone HtpG [K04079]
- WT74_02495: tRNA-Met [K14230]
- WT74_08075: tRNA-Met [K14230]
- WT74_11200: tRNA-Met [K14230]
- WT74_14080: tRNA-Met [K14230]
- WT74_23775: tRNA-Met [K14230]
- dnaK (WT74_03665): molecular chaperone DnaK [K04043]
- groEL (WT74_04210): molecular chaperone GroEL [K04077; EC 5.6.1.7]
- groEL (WT74_21840): molecular chaperone GroEL [K04077; EC 5.6.1.7]
- WT74_14280: gamma-glutamylcyclotransferase [K07232; EC 4.3.2.7]
